Cell division > cytokinesis > endoplasmic reticulum (ER) reorganisation > ER body formation factor (NAIP)
Lotus japonicus, MapMan bin assignment (MapMan store resource 543)

Identifier: 13.4.5.4
Parent bin: Cell division > cytokinesis > endoplasmic reticulum (ER) reorganisation

Genes assigned to this bin (2):
- lotjagi3g1v0035900
- lotjagi4g1v0348300
